GDP-alpha-D-mannose biosynthesis in Herpetotheres cachinnans

Class: Nucleotide-sugar biosynthesis. Proteins placed by automatic annotation (unreviewed entries).

Sub-pathway: alpha-D-mannose 1-phosphate from D-fructose 6-phosphate
Step 1 of 2: mannose-6-phosphate isomerase (EC 5.3.1.8). Genes: Mpi (HERCAC_R06707, A0A7L0H069)
  D-mannose 6-phosphate = D-fructose 6-phosphate [RHEA:12356]
Step 2 of 2: phosphomannomutase (EC 5.4.2.8). Genes: Pmm2 (HERCAC_R00043, A0A7L0G792), Pmm1 (HERCAC_R04920, A0A7L0GPK1)
  alpha-D-mannose 1-phosphate = D-mannose 6-phosphate [RHEA:11140]
